Glycolysis in Sinobaca qinghaiensis

Class: Carbohydrate degradation. Proteins placed by automatic annotation (unreviewed entries).

Sub-pathway: D-glyceraldehyde 3-phosphate and glycerone phosphate from D-glucose
Step 2 of 4: glucose-6-phosphate isomerase (EC 5.3.1.9). Genes: pgi (ATL39_3268, A0A419UW55)
  alpha-D-glucose 6-phosphate = beta-D-fructose 6-phosphate [RHEA:11816]
Step 3 of 4: 6-phosphofructokinase (EC 2.7.1.11). Genes: pfkA (ATL39_1449, A0A419V765)
  beta-D-fructose 6-phosphate + ATP = beta-D-fructose 1,6-bisphosphate + ADP + H(+) [RHEA:16109]

Sub-pathway: D-glyceraldehyde 3-phosphate from glycerone phosphate
Step 1 of 1: triose-phosphate isomerase (EC 5.3.1.1). Genes: tpiA (ATL39_0794, A0A419V905)
  D-glyceraldehyde 3-phosphate = dihydroxyacetone phosphate [RHEA:18585]

Sub-pathway: pyruvate from D-glyceraldehyde 3-phosphate
Step 2 of 5: phosphoglycerate kinase (EC 2.7.2.3). Genes: pgk (ATL39_0793, A0A419V8Z5)
  (2R)-3-phosphoglycerate + ATP = (2R)-3-phospho-glyceroyl phosphate + ADP [RHEA:14801]
Step 3 of 5: phosphoglycerate mutase (2,3-diphosphoglycerate-dependent) (EC 5.4.2.11); phosphoglycerate mutase (2,3-diphosphoglycerate-independent) (EC 5.4.2.12). Genes: gpmI (ATL39_0795, A0A419V8Z3)
  (2R)-2-phosphoglycerate = (2R)-3-phosphoglycerate [RHEA:15901]
Step 4 of 5: phosphopyruvate hydratase (EC 4.2.1.11). Genes: eno (ATL39_0796, A0A419V972)
  (2R)-2-phosphoglycerate = phosphoenolpyruvate + H2O [RHEA:10164]
Step 5 of 5: pyruvate kinase (EC 2.7.1.40). Genes: ATL39_1448 (A0A419V6Y8)
  pyruvate + ATP = phosphoenolpyruvate + ADP + H(+) [RHEA:18157]
